# Hepatitis B - Pteropus alecto (black flying fox)
KEGG pathway pale05161
Organism: Pteropus alecto (black flying fox) (Eukaryotes > Animals > Mammals > Chiroptera)
The steps and any description are KEGG's general ones. This genome's genes are matched to them by orthology.
Class: Human Diseases > Infectious disease: viral

Hepatitis B virus (HBV) is an enveloped virus and contains a partially double-stranded relaxed circular DNA (RC-DNA) genome. After entry into hepatocytes, HBV RC-DNA is transported to the nucleus and converted into a covalently closed circular molecule cccDNA. The cccDNA is the template for transcription of all viral RNAs including the pregenomic RNA (pgRNA), encoding for 7 viral proteins: large, middle, and small envelope proteins (LHBs, MHBs, and SHBs) that form the surface antigen (HBsAg), the core antigen (HBcAg), the e antigen (HBeAg), the HBV polymerase, and the regulatory protein X (HBx). The pgRNA interacts with the viral polymerase protein to initiate the encapsidation into the core particles. Through endoplasmic reticulum, the core particles finish assembling with the envelope proteins and are released. HBV infection leads to a wide spectrum of liver diseases raging from chronic hepatitis, cirrhosis to hepatocellular carcinoma. The mechanism of liver injury is still not clear. However, HBV proteins target host proteins, involved in a variety of functions, thus regulating transcription, cellular signaling cascades, proliferation, differentiation, and apoptosis.

Interactions and regulation (reference wiring, genes placed by orthology)
  TGFB1/TGFB2/TGFB3 activates the complex of TGFBR1 + TGFBR2.
  TGFBR1 activates SMAD3 by phosphorylation.
  SMAD3 changes state to SMAD3.
  SMAD3 induces expression of CDKN1A.
  MAPK10/MAPK9/MAPK8 activates SMAD3 by phosphorylation.
  SMAD3 induces expression of MYC.
  EGR2/EGR3 induces expression of FASLG.
  EGR2/EGR3 binds CREBBP/EP300.
  NFKB1 inhibits NFKB1/RELA.
  NFKB1/RELA induces expression of MMP9 and BCL2.
  NFKB1/RELA dissociates from NFKBIA.
  FASLG activates FAS.
  FAS activates FADD.
  FADD activates the complex of CASP8 + CASP10.
  The complex of CASP8 + CASP10 activates BID and CASP3.
  PIK3CA group (PIK3CA, PIK3CB, PIK3CD, PIK3R1, PIK3R2, 102891637 [PIK3R1_2_3]) indirectly activates AKT1/AKT3/AKT2 by phosphorylation.
  AKT1/AKT3/AKT2 activates CHUK/IKBKB/IKBKG by phosphorylation.
  AKT1/AKT3/AKT2 inhibits BAD by phosphorylation.
  CHUK/IKBKB/IKBKG activates NFKBIA.
  102894880 [CASP12] activates CASP3.
  TP53 induces expression of BAX, FAS and CDKN1A.
  CDKN1A inhibits the complex of CCNE2/CCNE1 + CDK2 and the complex of CDK2 + CCNA1/CCNA2.
  The complex of CCNE2/CCNE1 + CDK2 activates RB1.
  RB1 dissociates from E2F1/E2F2/E2F3.
  BCL2 inhibits BAX.
  APAF1 activates CASP9.
  APAF1 binds 102879159 [CYC]/102893036 [CYC].
  CASP9 activates CASP3.
  BIRC5 inhibits CASP9 and CASP3.
  ATP6AP1 binds PRKCA/PRKCB/PRKCG.
  CCNE2/CCNE1 dissociates from RB1.
  JAK1 group (JAK1, JAK2, JAK3, TYK2) activates STAT1 group (STAT1, STAT2, STAT4, STAT6, 102884638 [STAT5A], 102884882 [STAT5B]) and STAT3 by phosphorylation.
  MAPK10/MAPK9/MAPK8 activates JUN and SMAD4.
  NFATC1 group (NFATC1, NFATC2, NFATC3, NFATC4) induces expression of TNF.
  Calcium cation activates PTK2B.
  PTK2B activates SRC.
  SRC activates GRB2.
  GRB2 activates SOS1/SOS2.
  SOS1/SOS2 activates HRAS/KRAS/NRAS.
  HRAS/KRAS/NRAS activates ARAF/BRAF/RAF1 and MAP3K1.
  ARAF/BRAF/RAF1 activates MAP2K1/MAP2K2 by phosphorylation.
  MAP2K1/MAP2K2 activates MAPK1/MAPK3 by phosphorylation.
  MAPK1/MAPK3 indirectly activates CREB1 group (CREB1, CREB3L4, CREB3L1, CREB3L2, CREB3, CREB3L3, ATF2, ATF4, CREB5, ATF6B) by phosphorylation.
  PRKCA/PRKCB/PRKCG activates ARAF/BRAF/RAF1.
  NFKBIA dissociates from NFKB1/RELA.
  The complex of CREB1 group + ATF2 induces expression of CXCL8 and PCNA.
  JUN/FOS induces expression of MMP9.
  TLR2 activates the complex of MYD88 + TIRAP.
  The complex of MYD88 + TIRAP activates the complex of IRAK1 + IRAK4.
  The complex of IRAK1 + IRAK4 activates TIRAP.
  NFKB1/RELA induces expression of TNF and IL6.
  IRAK4 activates TLR4 and TRAF6.
  TLR4 activates TICAM2.
  TICAM2 activates TICAM1.
  TICAM1 activates TRAF3.
  TRAF3 activates TBK1.
  TRAF6 activates TAB1.
  TLR3 activates TICAM1.
  MAP3K7 activates CHUK/IKBKB/IKBKG, MAP2K1/MAP2K2, MAP2K3/MAP2K6 and MAP2K4/MAP2K7 by phosphorylation.
  CHUK/IKBKB/IKBKG phosphorylates NFKBIA.
  MAP2K3/MAP2K6 activates MAPK14 group (MAPK14, MAPK11, MAPK12, MAPK13) by phosphorylation.
  MAPK14 group activates MAPK10 group (MAPK10, MAPK9, MAPK8, JUN).
  MAP2K1/MAP2K2 activates MAPK14 group and MAPK10/MAPK9/MAPK8 by phosphorylation.
  MAPK10/MAPK9/MAPK8 activates SRC.
  MAPK10/MAPK9/MAPK8 activates MAPK10 group by phosphorylation.
  102893886 [IFNA]/102890009 [IFNA] activates IFNAR1.
  IFNAR1 indirectly activates the complex of STAT1 + STAT2 by phosphorylation.
  The complex of STAT1 + STAT2 induces expression of MYD88.
  RIGI activates MAVS.
  MAVS activates TRAF3.
  IFIH1 activates MAVS.
  The complex of TBK1 + IKBKE activates IRF3/IRF7 by phosphorylation.
  IRF3/IRF7 induces expression of 102893886 [IFNA]/102890009 [IFNA] and IFNB1.

Genes
  HSPG2 (102887886): basement membrane-specific heparan sulfate proteoglycan core protein [K06255]
  SLC10A1 (102895595): LOW QUALITY PROTEIN: sodium/bile acid cotransporter [K14341]
  TGFB1 (102884154): transforming growth factor beta-1 [K13375]
  TGFB2 (102881295): transforming growth factor beta-2 isoform X2 [K13376]
  TGFB3 (102893304): transforming growth factor beta-3 [K13377]
  TGFBR1 (102880759): TGF-beta receptor type-1 isoform X2 [K04674; EC 2.7.11.30]
  TGFBR2 (102889618): TGF-beta receptor type-2 isoform X1 [K04388; EC 2.7.11.30]
  SMAD3 (102895268): mothers against decapentaplegic homolog 3 [K23605]
  CDKN1A (102894049): cyclin-dependent kinase inhibitor 1 [K06625]
  MAPK10 (102885064): mitogen-activated protein kinase 10 isoform X5 [K04440; EC 2.7.11.24]
  MAPK9 (102890689): mitogen-activated protein kinase 9 isoform X1 [K04440; EC 2.7.11.24]
  MAPK8 (102892777): mitogen-activated protein kinase 8 isoform X1 [K04440; EC 2.7.11.24]
  MYC (102895524): myc proto-oncogene protein [K04377]
  EGR2 (102882726): E3 SUMO-protein ligase EGR2 [K12496]
  EGR3 (102879121): early growth response protein 3 [K12497]
  CREBBP (102886172): LOW QUALITY PROTEIN: CREB-binding protein [K04498; EC 2.3.1.48]
  EP300 (102881042): histone acetyltransferase p300 [K04498; EC 2.3.1.48]
  FASLG (102883204): tumor necrosis factor ligand superfamily member 6 [K04389]
  DDB1 (102897514): DNA damage-binding protein 1 [K10610]
  DDB2 (102879479): DNA damage-binding protein 2 isoform X1 [K10140]
  MAP3K1 (102886741): LOW QUALITY PROTEIN: mitogen-activated protein kinase kinase kinase 1 [K04416; EC 2.7.11.25]
  YWHAB (102880620): 14-3-3 protein beta/alpha [K16197]
  YWHAQ (102894826): 14-3-3 protein theta [K16197]
  YWHAZ (102893263): 14-3-3 protein zeta/delta [K16197]
  MAP2K4 (102894945): dual specificity mitogen-activated protein kinase kinase 4 isoform X3 [K04430; EC 2.7.12.2]
  PIK3CA (102889227): phosphatidylinositol 4,5-bisphosphate 3-kinase catalytic subunit alpha isoform [K00922; EC 2.7.1.153]
  PIK3CB (102880320): phosphatidylinositol 4,5-bisphosphate 3-kinase catalytic subunit beta isoform [K00922; EC 2.7.1.153]
  PIK3CD (102889576): LOW QUALITY PROTEIN: phosphatidylinositol 4,5-bisphosphate 3-kinase catalytic subunit delta isoform [K00922; EC 2.7.1.153]
  PIK3R1 (102879163): phosphatidylinositol 3-kinase regulatory subunit alpha isoform X1 [K02649]
  102891637: phosphoinositide-3-kinase regulatory subunit alpha/beta/delta [K02649]
  PIK3R2 (102879453): phosphatidylinositol 3-kinase regulatory subunit beta [K02649]
  AKT1 (102885144): RAC-alpha serine/threonine-protein kinase isoform X1 [K04456; EC 2.7.11.1]
  AKT3 (102879337): RAC-gamma serine/threonine-protein kinase isoform X1 [K04456; EC 2.7.11.1]
  AKT2 (102898305): LOW QUALITY PROTEIN: RAC-beta serine/threonine-protein kinase [K04456; EC 2.7.11.1]
  CHUK (102879469): inhibitor of nuclear factor kappa-B kinase subunit alpha [K04467; EC 2.7.11.10]
  IKBKB (102893261): inhibitor of nuclear factor kappa-B kinase subunit beta isoform X1 [K07209; EC 2.7.11.10]
  IKBKG (102880203): NF-kappa-B essential modulator isoform X1 [K07210]
  NFKBIA (102891056): NF-kappa-B inhibitor alpha [K04734]
  NFKB1 (102880692): nuclear factor NF-kappa-B p105 subunit isoform X1 [K02580]
  RELA (102878395): transcription factor p65 [K04735]
  MMP9 (102889517): matrix metalloproteinase-9 [K01403; EC 3.4.24.35]
  BCL2 (102896443): apoptosis regulator Bcl-2 [K02161]
  BAD (102877892): bcl2-associated agonist of cell death isoform X1 [K02158]
  FAS (102879561): tumor necrosis factor receptor superfamily member 6 isoform X5 [K04390]
  FADD (102892511): FAS-associated death domain protein [K02373]
  CASP8 (102878181): caspase-8 [K04398; EC 3.4.22.61]
  CASP10 (102877929): caspase-10 isoform X3 [K04400; EC 3.4.22.63]
  BID (102887379): BH3-interacting domain death agonist isoform X3 [K04726]
  BAX (102885135): apoptosis regulator BAX isoform X1 [K02159]
  APAF1 (102897687): apoptotic protease-activating factor 1 [K02084]
  102879159: cytochrome c [K08738]
  102893036: cytochrome c [K08738]
  CASP9 (102878565): caspase-9 [K04399; EC 3.4.22.62]
  CASP3 (102897289): caspase-3 [K02187; EC 3.4.22.56]
  102894880: caspase 12 [K04741; EC 3.4.22.-]
  BIRC5 (102888083): baculoviral IAP repeat-containing protein 5 [K08731]
  TP53 (102889604): cellular tumor antigen p53 [K04451]
  CCNA1 (102890664): cyclin-A1 [K06627]
  CCNA2 (102894080): cyclin-A2 [K06627]
  CDK2 (102893397): cyclin-dependent kinase 2 isoform X1 [K02206; EC 2.7.11.22]
  CCNE2 (102882411): G1/S-specific cyclin-E2 isoform X1 [K06626]
  CCNE1 (102882260): LOW QUALITY PROTEIN: G1/S-specific cyclin-E1 [K06626]
  RB1 (102893019): retinoblastoma-associated protein [K06618]
  E2F1 (102895276): transcription factor E2F1 [K17454]
  E2F2 (102884459): transcription factor E2F2 isoform X1 [K09389]
  E2F3 (102887239): transcription factor E2F3 isoform X1 [K06620]
  ATP6AP1 (102891300): V-type proton ATPase subunit S1 [K03662]
  PRKCA (102887078): protein kinase C alpha type [K02677; EC 2.7.11.13]
  PRKCB (102880663): protein kinase C beta type [K19662; EC 2.7.11.13]
  PRKCG (102888961): protein kinase C gamma type [K19663; EC 2.7.11.13]
  NFATC1 (102880857): nuclear factor of activated T-cells, cytoplasmic 1 isoform X1 [K04446]
  NFATC2 (102886274): nuclear factor of activated T-cells, cytoplasmic 2 isoform X1 [K17332]
  NFATC3 (102884312): LOW QUALITY PROTEIN: nuclear factor of activated T-cells, cytoplasmic 3 [K17333]
  NFATC4 (102888827): nuclear factor of activated T-cells, cytoplasmic 4 [K17334]
  TNF (102887632): tumor necrosis factor [K03156]
  JAK1 (102880365): tyrosine-protein kinase JAK1 isoform X1 [K11217; EC 2.7.10.2]
  JAK2 (102882079): tyrosine-protein kinase JAK2 [K04447; EC 2.7.10.2]
  JAK3 (102898620): tyrosine-protein kinase JAK3 [K11218; EC 2.7.10.2]
  TYK2 (102895629): non-receptor tyrosine-protein kinase TYK2 isoform X1 [K11219; EC 2.7.10.2]
  STAT3 (102884374): LOW QUALITY PROTEIN: signal transducer and activator of transcription 3 [K04692]
  STAT1 (102886603): signal transducer and activator of transcription 1-alpha/beta [K11220]
  STAT2 (102879640): signal transducer and activator of transcription 2 [K11221]
  STAT4 (102886854): signal transducer and activator of transcription 4 [K11222]
  102884638: signal transducer and activator of transcription 5A [K11223]
  102884882: signal transducer and activator of transcription 5B isoform X1 [K11224]
  STAT6 (102885160): signal transducer and activator of transcription 6 isoform X1 [K11225]
  VDAC3 (102892527): voltage-dependent anion-selective channel protein 3 isoform X1 [K15041]
  PTK2B (102886432): protein-tyrosine kinase 2-beta [K05871; EC 2.7.10.2]
  SRC (102891249): proto-oncogene tyrosine-protein kinase Src [K05704; EC 2.7.10.2]
  GRB2 (102878822): growth factor receptor-bound protein 2 isoform X1 [K04364]
  SOS1 (102882462): son of sevenless homolog 1 isoform X1 [K03099]
  SOS2 (102889597): son of sevenless homolog 2 [K03099]
  HRAS (102896270): GTPase HRas isoform X3 [K02833]
  KRAS (102895590): GTPase KRas isoform X1 [K07827]
  NRAS (102885950): GTPase NRas isoform X2 [K07828]
  JUN (102896121): transcription factor AP-1 [K04448]
  SMAD4 (102886521): mothers against decapentaplegic homolog 4 [K04501]
  ATF2 (102889014): cyclic AMP-dependent transcription factor ATF-2 isoform X1 [K04450]
  CREB1 (102888198): cyclic AMP-responsive element-binding protein 1 isoform X1 [K05870]
  CREB3L4 (102878515): cyclic AMP-responsive element-binding protein 3-like protein 4 [K09048]
  CREB3L1 (102894633): cyclic AMP-responsive element-binding protein 3-like protein 1 isoform X1 [K09048]
  CREB3L2 (102882888): cyclic AMP-responsive element-binding protein 3-like protein 2 isoform X1 [K09048]
  CREB3 (102886510): cyclic AMP-responsive element-binding protein 3 isoform X1 [K09048]
  CREB3L3 (102879289): cyclic AMP-responsive element-binding protein 3-like protein 3 [K09048]
  ATF4 (102896553): cyclic AMP-dependent transcription factor ATF-4 [K04374]
  CREB5 (102884583): cyclic AMP-responsive element-binding protein 5 isoform X1 [K09047]
  ATF6B (102898128): cyclic AMP-dependent transcription factor ATF-6 beta isoform X3 [K09049]
  CXCL8 (102892534): interleukin-8 [K10030]
  PCNA (102890018): proliferating cell nuclear antigen [K04802]
  ARAF (102877877): serine/threonine-protein kinase A-Raf isoform X2 [K08845; EC 2.7.11.1]
  BRAF (102878393): serine/threonine-protein kinase B-raf isoform X2 [K04365; EC 2.7.11.1]
  RAF1 (102893439): RAF proto-oncogene serine/threonine-protein kinase isoform X1 [K04366; EC 2.7.11.1]
  MAP2K1 (102897122): dual specificity mitogen-activated protein kinase kinase 1 isoform X1 [K04368; EC 2.7.12.2]
  MAP2K2 (102879034): dual specificity mitogen-activated protein kinase kinase 2 [K04369; EC 2.7.12.2]
  MAPK1 (102895390): mitogen-activated protein kinase 1 [K04371; EC 2.7.11.24]
  MAPK3 (102885749): mitogen-activated protein kinase 3 [K04371; EC 2.7.11.24]
  FOS (102891428): proto-oncogene c-Fos [K04379]
  ELK1 (102878877): ETS domain-containing protein Elk-1 isoform X1 [K04375]
  TLR2 (102893057): toll-like receptor 2 precursor [K10159]
  MYD88 (102890488): myeloid differentiation primary response protein MyD88 [K04729]
  TIRAP (102879591): toll/interleukin-1 receptor domain-containing adapter protein isoform X1 [K05403]
  TLR4 (102897365): toll-like receptor 4 precursor [K10160]
  IRAK4 (102880867): interleukin-1 receptor-associated kinase 4 isoform X1 [K04733; EC 2.7.11.1]
  IRAK1 (102894152): interleukin-1 receptor-associated kinase 1 [K04730; EC 2.7.11.1]
  TRAF6 (102886476): TNF receptor-associated factor 6 isoform X1 [K03175; EC 2.3.2.27]
  TAB1 (102882572): TGF-beta-activated kinase 1 and MAP3K7-binding protein 1 [K04403]
  TAB2 (102898592): TGF-beta-activated kinase 1 and MAP3K7-binding protein 2 [K04404]
  MAP3K7 (102882452): mitogen-activated protein kinase kinase kinase 7 isoform X1 [K04427; EC 2.7.11.25]
  IL6 (102895746): interleukin-6 [K05405]
  MAP2K3 (102886389): dual specificity mitogen-activated protein kinase kinase 3 isoform X1 [K04432; EC 2.7.12.2]
  MAP2K6 (102888822): dual specificity mitogen-activated protein kinase kinase 6 [K04433; EC 2.7.12.2]
  MAPK14 (102895900): mitogen-activated protein kinase 14 isoform X1 [K04441; EC 2.7.11.24]
  MAPK11 (102888602): mitogen-activated protein kinase 11 isoform X1 [K04441; EC 2.7.11.24]
  MAPK12 (102888845): mitogen-activated protein kinase 12 isoform X1 [K04441; EC 2.7.11.24]
  MAPK13 (102877720): mitogen-activated protein kinase 13 [K04441; EC 2.7.11.24]
  MAP2K7 (102892533): dual specificity mitogen-activated protein kinase kinase 7 [K04431; EC 2.7.12.2]
  TICAM2 (102884078): TIR domain-containing adapter molecule 2 [K05409]
  TLR3 (102882731): toll-like receptor 3 precursor [K05401]
  TICAM1 (102896235): TIR domain-containing adapter molecule 1 [K05842]
  RIGI (102881037): probable ATP-dependent RNA helicase DDX58 [K12646; EC 5.6.2.6]
  IFIH1 (102888688): interferon-induced helicase C domain-containing protein 1 [K12647; EC 5.6.2.6]
  MAVS (102892463): mitochondrial antiviral-signaling protein isoform X1 [K12648]
  TRAF3 (102881091): TNF receptor-associated factor 3 [K03174]
  IKBKE (102889768): inhibitor of nuclear factor kappa-B kinase subunit epsilon [K07211; EC 2.7.11.10]
  TBK1 (102878859): serine/threonine-protein kinase TBK1 isoform X1 [K05410; EC 2.7.11.10]
  DDX3X (102882236): ATP-dependent RNA helicase DDX3X isoform X1 [K11594; EC 5.6.2.7]
  102898455: ATP-dependent RNA helicase DDX3X [K11594; EC 5.6.2.7]
  IRF3 (102878862): interferon regulatory factor 3 isoform X2 [K05411]
  IRF7 (102897349): interferon regulatory factor 7 [K09447]
  102893886: interferon alpha [K05414]
  102890009: interferon alpha [K05414]
  IFNB1 (102890512): interferon beta [K05415]
  IFNAR1 (102892040): interferon alpha/beta receptor 1 [K05130]

Compounds on the reference map, across all species
Calcium cation

Related pathways
  MAPK signaling pathway; NF-kappa B signaling pathway; Cell cycle; p53 signaling pathway; PI3K-Akt signaling pathway; Apoptosis; Toll-like receptor signaling pathway; RIG-I-like receptor signaling pathway; JAK-STAT signaling pathway
